Pathway: Homologous recombination - Lysinibacillus pakistanensis
KEGG pathway lpak03440
Organism: Lysinibacillus pakistanensis (Prokaryotes > Bacteria > Bacilli > Lysinibacillus)
Projected from a reference pathway through KEGG orthologs, so not all of it need apply to this organism.
Class: Genetic Information Processing > Replication and repair

Genes
  recJ (GDS87_16900): single-stranded-DNA-specific exonuclease RecJ [K07462; EC 3.1.-.-]
  ssb (GDS87_03035): single-stranded DNA-binding protein [K03111]
  ssb (GDS87_24230): single-stranded DNA-binding protein [K03111]
  recF (GDS87_00020): DNA replication/repair protein RecF [K03629]
  recO (GDS87_16070): DNA repair protein RecO [K03584]
  recR (GDS87_00230): recombination protein RecR [K06187]
  recA (GDS87_05725): recombinase RecA [K03553]
  polA (GDS87_17895): DNA polymerase I [K02335; EC 2.7.7.7]
  ruvA (GDS87_16980): Holliday junction branch migration protein RuvA [K03550]
  ruvB (GDS87_16975): Holliday junction branch migration DNA helicase RuvB [K03551; EC 5.6.2.4]
  recG (GDS87_05165): ATP-dependent DNA helicase RecG [K03655; EC 5.6.2.4]
  GDS87_16700: ATP-dependent RecD-like DNA helicase [K03581; EC 3.1.11.5]
  dnaE (GDS87_17995): DNA polymerase III subunit alpha [K02337; EC 2.7.7.7]
  GDS87_05540: PolC-type DNA polymerase III [K03763; EC 2.7.7.7]
  dnaN (GDS87_00010): DNA polymerase III subunit beta [K02338; EC 2.7.7.7]
  dnaX (GDS87_00220): DNA polymerase III subunit gamma/tau [K02343; EC 2.7.7.7]
  holA (GDS87_16490): DNA polymerase III subunit delta [K02340; EC 2.7.7.7]
  holB (GDS87_00295): DNA polymerase III subunit delta' [K02341; EC 2.7.7.7]
  priA (GDS87_05050): primosomal protein N' [K04066; EC 5.6.2.4]
